Pathway: Pyrimidine metabolism - Corynebacterium crudilactis
KEGG pathway ccjz00240
Organism: Corynebacterium crudilactis (Prokaryotes > Bacteria > Actinomycetota > Corynebacterium)
Genes are placed on KEGG's reference pathway by orthology. The organism may not use every step.
Class: Metabolism > Nucleotide metabolism

[Pyrimidine deoxyribonucleotide biosynthesis, UDP => dTTP (module M00938, complete in this genome)]
Step 1: UDP => dUDP. dUDP + Thioredoxin disulfide + H2O <=> Thioredoxin + UDP (R02018, EC 1.17.4.1). Catalysed by ribonucleoside-diphosphate reductase alpha chain: ccrud_11355; ribonucleoside-diphosphate reductase beta chain: ccrud_11340.
Step 2: dUDP <=> dUTP. ATP + dUDP <=> ADP + dUTP (R02331, EC 2.7.4.6). Catalysed by nucleoside-diphosphate kinase: ccrud_10535.
Step 3: dUTP => dUMP. dUTP + H2O <=> dUMP + Diphosphate (R02100, EC 3.6.1.23). Catalysed by dUTP diphosphatase: ccrud_08205.
Step 4: dUMP => dTMP. dUMP + 5,10-Methylenetetrahydrofolate <=> Dihydrofolate + dTMP (R02101, EC 2.1.1.45). Catalysed by thymidylate synthase: ccrud_04160. Alternatively: 5,10-Methylenetetrahydrofolate + dUMP + NADPH + H+ <=> Tetrahydrofolate + dTMP + NADP+ (R06613, EC 2.1.1.148). Catalysed by thymidylate synthase (FAD): ccrud_08555.
Step 5: dTMP => dTDP. ATP + dTMP <=> ADP + dTDP (R02094, EC 2.7.4.9). Catalysed by dTMP kinase: ccrud_03665.
Step 6: dTDP <=> dTTP. ATP + dTDP <=> ADP + dTTP (R02093, EC 2.7.4.6). Catalysed by nucleoside-diphosphate kinase: ccrud_10535.

[Pyrimidine ribonucleotide biosynthesis, UMP => UDP/UTP,CDP/CTP (module M00052, complete in this genome)]
Step 1: UMP <=> UDP. ATP + UMP <=> ADP + UDP (R00158, EC 2.7.4.22). Catalysed by uridylate kinase: ccrud_08810.
Step 2: UDP <=> UTP. ATP + UDP <=> ADP + UTP (R00156, EC 2.7.4.6). Catalysed by nucleoside-diphosphate kinase: ccrud_10535.
Step 3: UTP => CTP. ATP + UTP + Ammonia <=> ADP + Orthophosphate + CTP (R00571, EC 6.3.4.2). Catalysed by CTP synthase: ccrud_06795. Alternatively: ATP + UTP + L-Glutamine + H2O <=> ADP + Orthophosphate + CTP + L-Glutamate (R00573, EC 6.3.4.2). Catalysed by CTP synthase: ccrud_06795.
Step 4: CTP <=> CDP. ATP + CDP <=> ADP + CTP (R00570, EC 2.7.4.6). Catalysed by nucleoside-diphosphate kinase: ccrud_10535.

[Deoxyribonucleotide biosynthesis, ADP/GDP/CDP/UDP => dATP/dGTP/dCTP/dUTP (module M00053, complete in this genome)]
Step 1: ADP => dADP. dADP + Thioredoxin disulfide + H2O <=> Thioredoxin + ADP (R02017, EC 1.17.4.1). Catalysed by ribonucleoside-diphosphate reductase alpha chain: ccrud_11355; ribonucleoside-diphosphate reductase beta chain: ccrud_11340.
Step 2: dADP => dATP. ATP + dADP <=> ADP + dATP (R01137, EC 2.7.4.6). Catalysed by nucleoside-diphosphate kinase: ccrud_10535.
Step 3: New starting compound: GDP => dGDP. dGDP + Thioredoxin disulfide + H2O <=> GDP + Thioredoxin (R02019, EC 1.17.4.1). Catalysed by ribonucleoside-diphosphate reductase alpha chain: ccrud_11355; ribonucleoside-diphosphate reductase beta chain: ccrud_11340.
Step 4: dGDP => dGTP. ATP + dGDP <=> ADP + dGTP (R01857, EC 2.7.4.6). Catalysed by nucleoside-diphosphate kinase: ccrud_10535.
Step 5: New starting compound: CDP => dCDP. dCDP + Thioredoxin disulfide + H2O <=> Thioredoxin + CDP (R02024, EC 1.17.4.1). Catalysed by ribonucleoside-diphosphate reductase alpha chain: ccrud_11355; ribonucleoside-diphosphate reductase beta chain: ccrud_11340.
Step 6: dCDP <=> dCTP. ATP + dCDP <=> ADP + dCTP (R02326, EC 2.7.4.6). Catalysed by nucleoside-diphosphate kinase: ccrud_10535.
Step 7: New starting compound: UDP => dUDP. Reaction R02018 (ccrud_11355, ccrud_11340), as in step 1 of module M00938.
Step 8: dUDP <=> dUTP. Reaction R02331 (ccrud_10535), as in step 2 of module M00938.

[De novo pyrimidine biosynthesis, glutamine (+ PRPP) => UMP (module M00051, partly present)]
Step 1: L-Glutamine => Carbamoyl phosphate. 2 ATP + L-Glutamine + HCO3- + H2O <=> 2 ADP + Orthophosphate + L-Glutamate + Carbamoyl phosphate (R00575, EC 6.3.5.5). Catalysed by carbamoyl-phosphate synthase large subunit: ccrud_01850, ccrud_07775; carbamoyl-phosphate synthase small subunit: ccrud_07780.
Step 2: Carbamoyl phosphate => N-Carbamoyl-L-aspartate. Carbamoyl phosphate + L-Aspartate <=> Orthophosphate + N-Carbamoyl-L-aspartate (R01397, EC 2.1.3.2). Catalysed by aspartate carbamoyltransferase catalytic subunit: ccrud_07790.
Step 3: N-Carbamoyl-L-aspartate <=> (S)-Dihydroorotate. (S)-Dihydroorotate + H2O <=> N-Carbamoyl-L-aspartate (R01993, EC 3.5.2.3). Catalysed by dihydroorotase: pyrC (ccrud_07785).
Step 4: (S)-Dihydroorotate <=> Orotate. (S)-Dihydroorotate + Quinone <=> Orotate + Hydroquinone (R01868, EC 1.3.5.2). Catalysed by dihydroorotate dehydrogenase: ccrud_07390.
Step 5: Orotate + 5-Phospho-alpha-D-ribose 1-diphosphate <=> Orotidine 5'-phosphate. Orotidine 5'-phosphate + Diphosphate <=> Orotate + 5-Phospho-alpha-D-ribose 1-diphosphate (R01870, EC 2.4.2.10). Catalysed by orotate phosphoribosyltransferase: ccrud_12505.
Step 6: Orotidine 5'-phosphate => UMP. Orotidine 5'-phosphate <=> UMP + CO2 (R00965, EC 4.1.1.23). Catalysed by orotidine-5'-phosphate decarboxylase: ccrud_07770.

[Further reactions]
- 3-Oxopropanoate => 3-Hydroxypropanoate. 3-Hydroxypropanoate + NADP+ <=> 3-Oxopropanoate + NADPH + H+ (R09289, EC 1.1.1.-). Catalysed by 3-hydroxypropanoate dehydrogenase: ccrud_13620.
- Uracil => UMP. UMP + Diphosphate <=> Uracil + 5-Phospho-alpha-D-ribose 1-diphosphate (R00966, EC 2.4.2.9). Catalysed by uracil phosphoribosyltransferase: ccrud_03400; pyrimidine operon attenuation protein / uracil phosphoribosyltransferase: ccrud_07795.
- UMP => Uridine. UMP + H2O <=> Uridine + Orthophosphate (R00963, EC 3.1.3.5). Catalysed by 5'-nucleotidase: ccrud_00095, ccrud_01700; 5'-nucleotidase: ccrud_09935.
- dUMP => dUDP. ATP + dUMP <=> ADP + dUDP (R02098, EC 2.7.4.9). Catalysed by dTMP kinase: ccrud_03665.
- dUMP => Deoxyuridine. dUMP + H2O <=> Deoxyuridine + Orthophosphate (R02102, EC 3.1.3.5). Catalysed by 5'-nucleotidase: ccrud_00095, ccrud_01700; 5'-nucleotidase: ccrud_09935.
- dTMP => Thymidine. dTMP + H2O <=> Thymidine + Orthophosphate (R01569, EC 3.1.3.5). Catalysed by 5'-nucleotidase: ccrud_00095, ccrud_01700; 5'-nucleotidase: ccrud_09935.
- dTTP => dTMP. dTTP + H2O <=> dTMP + Diphosphate (R11323, EC 3.6.1.-). Catalysed by nucleoside triphosphate pyrophosphatase: ccrud_03475.
- UTP => UMP. UTP + H2O <=> UMP + Diphosphate (R00662, EC 3.6.1.-). Catalysed by nucleoside triphosphate pyrophosphatase: ccrud_03475.
- CTP => CMP. CTP + H2O <=> CMP + Diphosphate (R00515, EC 3.6.1.-). Catalysed by nucleoside triphosphate pyrophosphatase: ccrud_03475.
- CMP => Cytidine. CMP + H2O <=> Cytidine + Orthophosphate (R00511, EC 3.1.3.5). Catalysed by 5'-nucleotidase: ccrud_00095, ccrud_01700; 5'-nucleotidase: ccrud_09935.
- CMP <=> CDP. ATP + CMP <=> ADP + CDP (R00512, EC 2.7.4.25). Catalysed by CMP/dCMP kinase: ccrud_06840.
- dCMP => Deoxycytidine. dCMP + H2O <=> Deoxycytidine + Orthophosphate (R01664, EC 3.1.3.5). Catalysed by 5'-nucleotidase: ccrud_00095, ccrud_01700; 5'-nucleotidase: ccrud_09935.
- dCMP <=> dCDP. ATP + dCMP <=> ADP + dCDP (R01665, EC 2.7.4.25). Catalysed by CMP/dCMP kinase: ccrud_06840.
- 2'-Deoxy-5-hydroxymethylcytidine-5'-diphosphate => 2'-Deoxy-5-hydroxymethylcytidine-5'-triphosphate. 2'-Deoxy-5-hydroxymethylcytidine-5'-diphosphate + ATP <=> 2'-Deoxy-5-hydroxymethylcytidine-5'-triphosphate + ADP (R00139, EC 2.7.4.6). Catalysed by nucleoside-diphosphate kinase: ccrud_10535.
- dCTP => dUTP. dCTP + H2O <=> dUTP + Ammonia (R02325, EC 3.5.4.13). Catalysed by dCTP deaminase: ccrud_12845.

[Modules complete in this genome]
- Pyrimidine ribonucleotide biosynthesis, UMP => UDP/UTP,CDP/CTP (M00052)
- Deoxyribonucleotide biosynthesis, ADP/GDP/CDP/UDP => dATP/dGTP/dCTP/dUTP (M00053)
- Pyrimidine deoxyribonucleotide biosynthesis, UDP => dTTP (M00938)
